Organism: Pseudoalteromonas luteoviolacea DSM 6061. Proteins placed by automatic annotation (unreviewed entries).

Member: enoyl-[acyl-carrier-protein] reductase (NADH) (EC 1.3.1.9). Genes: N475_19975 (A0A166VSK1)
  a 2,3-saturated acyl-[ACP] + NAD(+) = a (2E)-enoyl-[ACP] + NADH + H(+) [RHEA:10240]
Member: enoyl-[acyl-carrier-protein] reductase (NADH) (EC 1.3.1.9); trans-2-enoyl-CoA reductase (NAD(+)) (EC 1.3.1.44). Genes: fabV (N475_07425, A0A167BRU1)
  a 2,3-saturated acyl-[ACP] + NAD(+) = a (2E)-enoyl-[ACP] + NADH + H(+) [RHEA:10240]
  a 2,3-saturated acyl-CoA + NAD(+) = a (2E)-enoyl-CoA + NADH + H(+) [RHEA:18177]
Member: beta-ketoacyl-[acyl-carrier-protein] synthase III (EC 2.3.1.180). Genes: fabH (N475_14635, A0A166WYM7)
  malonyl-[ACP] + acetyl-CoA + H(+) = 3-oxobutanoyl-[ACP] + CO2 + CoA [RHEA:12080]
Member: 3-hydroxyacyl-[acyl-carrier-protein] dehydratase (EC 4.2.1.59); trans-2-decenoyl-[acyl-carrier-protein] isomerase (EC 5.3.3.14). Genes: fabA (N475_03640, A0A166VMU3)
  a (3R)-hydroxyacyl-[ACP] = a (2E)-enoyl-[ACP] + H2O [RHEA:13097]
  (3R)-hydroxydecanoyl-[ACP] = (2E)-decenoyl-[ACP] + H2O [RHEA:41860]
  (2E)-decenoyl-[ACP] = (3Z)-decenoyl-[ACP] [RHEA:23568]
Member: 3-oxoacyl-[acyl-carrier-protein] reductase (EC 1.1.1.100). Genes: fabG (N475_24065, A0A166ULE5)
  a (3R)-hydroxyacyl-[ACP] + NADP(+) = a 3-oxoacyl-[ACP] + NADPH + H(+) [RHEA:17397]
Member: beta-ketoacyl-[acyl-carrier-protein] synthase I (EC 2.3.1.41). Genes: N475_04355 (A0A166V469)
  a fatty acyl-[ACP] + malonyl-[ACP] + H(+) = a 3-oxoacyl-[ACP] + holo-[ACP] + CO2 [RHEA:22836]
  (3Z)-decenoyl-[ACP] + malonyl-[ACP] + H(+) = 3-oxo-(5Z)-dodecenoyl-[ACP] + holo-[ACP] + CO2 [RHEA:54940]
Member: beta-ketoacyl-[acyl-carrier-protein] synthase I (EC 2.3.1.41); beta-ketoacyl-[acyl-carrier-protein] synthase II (EC 2.3.1.179). Genes: N475_24055 (A0A166ULC9)
  a fatty acyl-[ACP] + malonyl-[ACP] + H(+) = a 3-oxoacyl-[ACP] + holo-[ACP] + CO2 [RHEA:22836]
  (9Z)-hexadecenoyl-[ACP] + malonyl-[ACP] + H(+) = 3-oxo-(11Z)-octadecenoyl-[ACP] + holo-[ACP] + CO2 [RHEA:55040]
Member: (phenol)carboxyphthiodiolenone synthase (EC 2.3.1.292). Genes: N475_06170 (A0A161XW83)
  19-(4-hydroxyphenyl)nonadecanoyl-[(phenol)carboxyphthiodiolenone synthase] + 2 (S)-methylmalonyl-CoA + 3 malonyl-CoA + 5 NADPH + 10 H(+) = C37-(phenol)carboxyphthiodiolenone-[(phenol)carboxyphthiodiolenone synthase] + 5 CO2 + 5 NADP(+) + 5 CoA + 2 H2O [RHEA:57760]
  17-(4-hydroxyphenyl)heptadecanoyl-[(phenol)carboxyphthiodiolenone synthase] + 2 (S)-methylmalonyl-CoA + 3 malonyl-CoA + 5 NADPH + 10 H(+) = C35-(phenol)carboxyphthiodiolenone-[(phenol)carboxyphthiodiolenone synthase] + 5 CO2 + 5 NADP(+) + 5 CoA + 2 H2O [RHEA:57756]
  docosanoyl-[(phenol)carboxyphthiodiolenone synthase] + 2 (S)-methylmalonyl-CoA + 3 malonyl-CoA + 5 NADPH + 10 H(+) = C34-carboxyphthiodiolenone-[(phenol)carboxyphthiodiolenone synthase] + 5 CO2 + 5 NADP(+) + 5 CoA + 2 H2O [RHEA:57752]
  icosanoyl-[(phenol)carboxyphthiodiolenone synthase] + 2 (S)-methylmalonyl-CoA + 3 malonyl-CoA + 5 NADPH + 10 H(+) = C32-carboxyphthiodiolenone-[(phenol)carboxyphthiodiolenone synthase] + 5 CO2 + 5 NADP(+) + 5 CoA + 2 H2O [RHEA:57748]
Other members. Genes: acpP (N475_24060, A0A166ULD6), N475_19050 (A0A166VZ22), N475_18735 (A0A166W3T6), N475_15545 (A0A166WSW0), N475_12850 (A0A166XB65), N475_12910 (A0A166XBK6)

Pathway: fatty acid biosynthesis (lipid metabolism) in Pseudoalteromonas luteoviolacea DSM 6061.
